# Klk1b4
Organism: Mus musculus (translated from human by orthology)
Identifier: P00757
Protein name: Kallikrein 1-related peptidase-like b4

Regulation collected from pathway and interaction resources:
- Ar (Androgen receptor) activates (majority of sources) or inhibits Klk1b4 [HINT, HPRD, IntAct, Lit-BM-17, SPIKE, Wang; PMID 14638683, 17011549, 17707232, 19345326, 15542435, 25241761, 1370633, 1712248]
- Serpina5 (Plasma serine protease inhibitor) inhibits Klk1b4 [HPRD, SPIKE, Wang; PMID 10209959, 7509746, 8665956, 8732755, 9368023, 16189514]
- A2m (Alpha-2-macroglobulin-P) inhibits Klk1b4 [BioGRID, HPRD, Lit-BM-17, Wang; PMID 1702714, 8583572, 25241761]
- A3KG93 activates Klk1b4 [SPIKE, Wang; PMID 17707232]
- Foxp1 acts on Klk1b4 [SPIKE; PMID 18640093]
- Serpine1 inhibits Klk1b4 [HPRD, Wang; PMID 10209959]
- Signalling regulators without a cited paper, each inhibits Klk1b4: Appl1, Casp8, Ccnd1, Cdkn2b, Cebpa, Cmtm2a, Cmtm2b, Cmtm3, Ctdsp1, Ctdsp2, Flna, Foxo1, Hdac1, Hdac7, Hnrnpa1, Hoxb13, Kat7, Lats2, Mdm2, Nr2c1, Nr2c2, Pa2g4, Patz1, Pias4, Ptk2b, Rel, Rxra, Rxrb, Rxrg, Tcf4, Tgif1, Uba3, Znf318 [Wang]
- Signalling regulators without a cited paper, each activates Klk1b4: Brca1, Carm1, Cdk6, Ctnnb1, Egr1, Elane, Esr2, Fhl2, Fkbp4, Foxa1, Ghrh, Gsn, Hip1, Il4, Jun, Kat5, Kdm3a, Kdm4c, Klk1, Klk1b1, Klk1b11, Klk1b16, Klk1b21, Klk1b22, Klk1b24, Klk1b26, Klk1b27, Klk1b3, Klk1b4, Klk1b5, Klk1b8, Klk1b9, Mak, Med1, Myo6, Ncoa1, Ncoa2, Ncoa4, Ncoa6, Nono, Nrip1, Pawr, Pelp1, Pias1, Pias3, Pou2f1, Prdx1, Prkdc, Ranbp9, Rps6ka3, Runx2, Smarca2, Smarcc1, Smarce1, Spdef, Svil, Tgfb1i1, Tmf1, Trim24, Ube3a, Vav3, Xrcc5, Xrcc6 [Wang]; Insr, Ntrk1, Ntrk2, Ntrk3 [KEGG]
- Signalling regulators without a cited paper, each activates (majority of sources) or inhibits Klk1b4: Src [Wang]
- Ar (Androgen receptor) activates (majority of sources) or inhibits Klk1b4 [DoRothEA-A, DoRothEA-reviews, ExTRI, GEREDB, GOA, HTRI, HTRIdb, IntAct, KEGG, KEGG-MEDICUS, NTNU.Curated, RegNetwork, SIGNOR, TFactS, TRED, TRRUST, DoRothEA confidence A; PMID 10075669, 10547578, 10625666, 10898343, 11006269, 11034093, 11059779, 11238180, 11299734, 11377978, 11504717, 11532861, 11571582, 11867260, 11894840, 11994312, 12111703, 12114445, 12376473, 12376534, 12463425, 12539223, 12648523, 12651911, 12670590, 12782640, 12917209, 12958311, 1370633, 14517289, 14715080, 14729601, 14767470, 15131260, 15368351, 15514031, 15543614, 15557561, 15640095, 15640443, 15833875, 15923603, 16020662, 16081584, 16137620, 16140973, 16275987, 16342680, 16373397, 16425097, 16434977, 16452400, 16508948, 16724108, 16751804, 16914734, 17011549, 17075604, 17094454, 17426252, 17433535, 17534890, 17566103, 17653089, 18092350, 18640093, 18758709, 18780293, 18829551, 19013180, 19274665, 19389135, 20069563, 20103546, 20181722, 20568894, 20688158, 20709811, 21308712, 21541973, 21780100, 21885566, 21981678, 22155408, 22179832, 22245379, 22473899, 22597536, 22654108, 22695118, 23662037, 23667504, 23884959, 24307657, 7514587, 7686046, 8626436, 9044850, 9052414, 9211894, 9241247, 9316650, 9719026, 24937452]
- Sp1 induces transcription of Klk1b4 [DoRothEA-A, ExTRI, HTRI, HTRIdb, NTNU.Curated, SIGNOR, TRRUST, DoRothEA confidence A; PMID 14726517, 15661808, 15708372, 23662037, 8526898, 9154804]
- Nkx3-1 (Homeobox protein Nkx-3.1) represses transcription of Klk1b4 [ExTRI, GOA, TRRUST, DoRothEA confidence D; PMID 16201967, 17483333, 18360715, 22155408]
- Spdef (SAM pointed domain-containing Ets transcription factor) induces transcription of Klk1b4 [ExTRI, TRRUST, DoRothEA confidence D; PMID 10625666, 16237704, 17483333]
- Tp53 (Cellular tumor antigen p53) represses transcription of Klk1b4 [ExTRI, RegNetwork, TFactS, TRED, DoRothEA confidence A; PMID 11504717, 11791186, 15540784]
- Cebpa (CCAAT/enhancer-binding protein alpha) represses transcription of Klk1b4 [ExTRI, NTNU.Curated; PMID 16455820, 16774685]
- Hif1a (Hypoxia-inducible factor 1-alpha) induces transcription of Klk1b4 [ExTRI, TFactS, TFe, TRRUST, DoRothEA confidence A; PMID 17426252, 23884959]
- Jun (Transcription factor Jun) inhibits (majority of sources) or activates Klk1b4 [ExTRI, NTNU.Curated; PMID 9211894, 9867253]
- Kat5 (Histone acetyltransferase KAT5) induces transcription of Klk1b4 [ExTRI, NTNU.Curated; PMID 11994312, 12717424]
- Nfkb1 (Nuclear factor NF-kappa-B p105 subunit) activates (majority of sources) or inhibits Klk1b4 [DoRothEA-A, RegNetwork, SIGNOR, TFactS, TRED, TRRUST, DoRothEA confidence A; PMID 11909978, 15517885]
- Rela (Transcription factor p65) activates (majority of sources) or inhibits Klk1b4 [TFactS, TRRUST, DoRothEA confidence A; PMID 11909978, 15517885]
- Aatf (Protein AATF) induces transcription of Klk1b4 [SIGNOR, TRRUST; PMID 23146908]
- Btg2 (Protein BTG2) represses transcription of Klk1b4 [SIGNOR, TRRUST; PMID 21172304]
- Creb1 (Cyclic AMP-responsive element-binding protein 1) induces transcription of Klk1b4 [ExTRI, NTNU.Curated; PMID 15691881]
- Ctnnb1 (Catenin beta-1) induces transcription of Klk1b4 [TFactS; PMID 12782598]
- Egr1 (Early growth response protein 1) represses transcription of Klk1b4 [PAZAR, TRRUST, DoRothEA confidence D; PMID 15517885]
- Ep300 (Histone acetyltransferase p300) induces transcription of Klk1b4 [TRRUST; PMID 23884959]
- Esrra (Steroid hormone receptor ERR1) induces transcription of Klk1b4 [ExTRI, NTNU.Curated; PMID 18697814]
- Foxp1 represses transcription of Klk1b4 [ExTRI, SIGNOR, TFe, TRRUST, DoRothEA confidence A; PMID 18640093]
- Fus (RNA-binding protein FUS) induces transcription of Klk1b4 [TRRUST; PMID 21909421]
- Gata3 (Trans-acting T-cell-specific transcription factor GATA-3) induces transcription of Klk1b4 [ExTRI, GEREDB, NTNU.Curated, PAZAR, TRRUST, DoRothEA confidence D; PMID 19232384]
- Hdac1 (Histone deacetylase 1) represses transcription of Klk1b4 [SIGNOR; PMID 11994312]
- Ncoa4 induces transcription of Klk1b4 [SIGNOR, TRRUST; PMID 18649734]
- Nfia (Nuclear factor 1 A-type) induces transcription of Klk1b4 [ExTRI, NTNU.Curated; PMID 8526898]
- Pa2g4 (Proliferation-associated protein 2G4) represses transcription of Klk1b4 [SIGNOR, TRRUST, DoRothEA confidence D; PMID 16254079]
- Pgr (Progesterone receptor) induces transcription of Klk1b4 [HOCOMOCO, RegNetwork, TRED, TRRUST, DoRothEA confidence A; PMID 9052414]
- Rel induces transcription of Klk1b4 [TRRUST, DoRothEA confidence D; PMID 17011549]
- Rreb1 (Ras-responsive element-binding protein 1) represses transcription of Klk1b4 [DoRothEA-A, ExTRI, HTRI, HTRIdb, NTNU.Curated, SIGNOR, TRRUST, DoRothEA confidence A; PMID 17550981]
- Runx1 induces transcription of Klk1b4 [DoRothEA-A, ExTRI, HTRI, HTRIdb, TRRUST, DoRothEA confidence A; PMID 16237704]
- Runx2 (Runt-related transcription factor 2) induces transcription of Klk1b4 [ExTRI, NTNU.Curated, TRRUST, DoRothEA confidence D; PMID 16237704]
- Sin3a (Paired amphipathic helix protein Sin3a) represses transcription of Klk1b4 [SIGNOR, TRRUST; PMID 16254079]
- Sp3 (Transcription factor Sp3) induces transcription of Klk1b4 [DoRothEA-A, ExTRI, HTRI, HTRIdb, RegNetwork, SIGNOR, TRED, TRRUST, DoRothEA confidence A; PMID 15708372]
- Srcap induces transcription of Klk1b4 [SIGNOR, TRRUST, DoRothEA confidence D; PMID 20432434]
- Trps1 induces transcription of Klk1b4 [ExTRI, TRRUST, DoRothEA confidence D; PMID 14680804]
- Wt1 induces transcription of Klk1b4 [ExTRI, TRRUST, DoRothEA confidence D; PMID 18631392]
- Yy1 (Transcriptional repressor protein YY1) induces transcription of Klk1b4 [ExTRI, NTNU.Curated; PMID 19668226]
- Transcription factors without a cited paper, each regulates transcription of Klk1b4: Foxa1 [PAZAR, TFe, DoRothEA confidence A]
- Binding partners, no direction known: Serpinb6 [BioGRID, HPRD, SPIKE; PMID 11745444, 10463585, 16189514]